L-methionine biosynthesis via de novo pathway in Fodinibius halophilus

Class: Amino-acid biosynthesis. Proteins placed by automatic annotation (unreviewed entries).

Sub-pathway: L-homocysteine from O-succinyl-L-homoserine
Step 1 of 1. Genes: metZ (G3569_13895, A0A6M1T1U3)
  O-succinyl-L-homoserine + hydrogen sulfide = L-homocysteine + succinate [RHEA:27826]

Sub-pathway: L-homoserine from L-aspartate
Step 1 of 3: aspartate kinase (EC 2.7.2.4). Genes: G3569_05770 (A0A6M1T780), G3569_15760 (A0A6M1TG89)
  L-aspartate + ATP = 4-phospho-L-aspartate + ADP [RHEA:23776]
Step 1 of 3: aspartate kinase (EC 2.7.2.4); homoserine dehydrogenase (EC 1.1.1.3). Genes: G3569_13700 (A0A6M1SZX0), thrA (G3569_07395, A0A6M1TB37)
  L-aspartate + ATP = 4-phospho-L-aspartate + ADP [RHEA:23776]
  L-homoserine + NAD(+) = L-aspartate 4-semialdehyde + NADH + H(+) [RHEA:15757]
  L-homoserine + NADP(+) = L-aspartate 4-semialdehyde + NADPH + H(+) [RHEA:15761]

Sub-pathway: L-methionine from L-homocysteine (MetE route)
Step 1 of 1: 5-methyltetrahydropteroyltriglutamate--homocysteine S-methyltransferase (EC 2.1.1.14). Genes: metE (G3569_07600, A0A6M1T4P0)
  5-methyltetrahydropteroyltri-L-glutamate + L-homocysteine = tetrahydropteroyltri-L-glutamate + L-methionine [RHEA:21196]

Sub-pathway: L-methionine from L-homocysteine (MetH route)
Step 1 of 1: methionine synthase (EC 2.1.1.13). Genes: metH (G3569_11300, A0A6M1TDQ3)
  (6S)-5-methyl-5,6,7,8-tetrahydrofolate + L-homocysteine = (6S)-5,6,7,8-tetrahydrofolate + L-methionine [RHEA:11172]

Sub-pathway: O-acetyl-L-homoserine from L-homoserine
Step 1 of 1: homoserine O-acetyltransferase (EC 2.3.1.31). Genes: metX (G3569_13695, A0A6M1T5N2)
  L-homoserine + acetyl-CoA = O-acetyl-L-homoserine + CoA [RHEA:13701]
